MapMan bin: Protein modification > targeting peptide maturation > endomembrane system > SPC endoplasmic signal peptidase complex > component SPCs3
Species: Secale cereale
Database: MapMan bin assignment (PLAZA 5.0)
Identifier: 18.11.1.1.4
Parent bin: Protein modification > targeting peptide maturation > endomembrane system > SPC endoplasmic signal peptidase complex

Genes assigned to this bin (3):
- GWHGASIY012721
- GWHGASIY012849
- GWHGASIY027901
